# Toluene degradation - Brevundimonas intermedia
KEGG pathway bir00623
Organism: Brevundimonas intermedia (Prokaryotes > Bacteria > Alphaproteobacteria > Brevundimonas)
Derived from the reference map by orthology, which does not show that the pathway is active here.
Only part of this genome's gene assignments is listed here.
Class: Metabolism > Xenobiotics biodegradation and metabolism

## Reactions
3-Chloro-2-methyldienelactone => 3-Chloro-2-methylmaleylacetate. 3-Chloro-2-methyldienelactone + H2O <=> 3-Chloro-2-methylmaleylacetate (R09220, EC 3.1.1.45). Catalysed by carboxymethylenebutenolidase: ACETKC_16885.
2-Chloro-5-methyl-cis-dienelactone => 2-Chloro-5-methylmaleylacetate. 2-Chloro-5-methyl-cis-dienelactone + H2O <=> 2-Chloro-5-methylmaleylacetate (R09222, EC 3.1.1.45). Catalysed by carboxymethylenebutenolidase: ACETKC_16885.
